MapMan bin: RNA processing > tRNA modification > RNase-P-dependent modification
Species: Solanum tuberosum
Database: MapMan bin assignment (Mercator4 v7, UniTato)
Identifier: 15.5.8
Parent bin: RNA processing > tRNA modification
Child terms with annotated genes: 15 > 5 > 8 > 2 (2); RNA processing > tRNA modification > RNase-P-dependent modification > protein-only ribonuclease *(RNase P) (3)

15 > 5 > 8 > 2 (2):
Soltu.DM.02G030610, Soltu.DM.03G006830

RNA processing > tRNA modification > RNase-P-dependent modification > protein-only ribonuclease *(RNase P) (3):
Soltu.DM.06G019960, Soltu.DM.06G029830, Soltu.DM.07G008000
